One subsystem of EMBL GEMs Planococcus maritimus Y42, a genome-scale metabolic model of Planococcus maritimus Y42: 72 reactions and 3 genes.
The model file names no subsystems; reactions are grouped by the subsystem or pathway that their identifiers have in BiGG, VMH, KEGG or MetaCyc, so a group may be only a fragment of its pathway.

1. (R)-Propane-1,2-diol transport via diffusion (extracellular to periplasm)
   (R)-Propane-1,2-diol [extracellular space] ⇌ (R)-Propane-1,2-diol [periplasm]

2. 23cAMP transport via diffusion (extracellular to periplasm)
   2',3'-Cyclic AMP [extracellular space] ⇌ 2',3'-Cyclic AMP [periplasm]

3. 23cCMP transport via diffusion (extracellular to periplasm)
   2',3'-Cyclic CMP [extracellular space] ⇌ 2',3'-Cyclic CMP [periplasm]

4. 23cGMP transport via diffusion (extracellular to periplasm)
   2',3'-Cyclic GMP [extracellular space] ⇌ 2',3'-Cyclic GMP [periplasm]

5. 23cUMP transport via diffusion (extracellular to periplasm)
   2',3'-Cyclic UMP [extracellular space] ⇌ 2',3'-Cyclic UMP [periplasm]

6. 3 hydroxyphenylacetic acid transport via diffusion extracellular to periplasm
   3 Hydroxyphenylacetic acid [extracellular space] ⇌ 3 Hydroxyphenylacetic acid [periplasm]
   Genes: WP_077589295.1

7. LalaDgluMdap (tripeptide) transport via diffusion (extracellular to periplasm)
   L-alanine-D-glutamate-meso-2,6-diaminoheptanedioate [extracellular space] ⇌ L-alanine-D-glutamate-meso-2,6-diaminoheptanedioate [periplasm]

8. LalaDgluMdapDala (pentapeptide) transport via diffusion (extracellular to periplasm)
   L-alanine-D-glutamate-meso-2,6-diaminoheptanedioate-D-alanine [extracellular space] ⇌ L-alanine-D-glutamate-meso-2,6-diaminoheptanedioate-D-alanine [periplasm]

9. Acetoacetate transport via diffusion (extracellular to periplasm)
   Acetoacetate [extracellular space] ⇌ Acetoacetate [periplasm]

10. Acetate transport via diffusion (extracellular to periplasm)
   Acetate [extracellular space] ⇌ Acetate [periplasm]
   Genes: WP_077590038.1

11. D-alanyl-D-alanine (DalaDala) transport via diffusion (extracellular to periplasm)
   D-Alanyl-D-alanine [extracellular space] ⇌ D-Alanyl-D-alanine [periplasm]

12. GlcNAc-anhMurNAc transport via diffusion (extracellular to periplasm)
   N-Acetyl-D-glucosamine(anhydrous)N-Acetylmuramic acid [extracellular space] ⇌ N-Acetyl-D-glucosamine(anhydrous)N-Acetylmuramic acid [periplasm]

13. L-aspartate transport via diffusion (extracellular to periplasm)
   L-Aspartate [extracellular space] ⇌ L-Aspartate [periplasm]

14. Butyrate transport via diffusion (extracellular to periplasm)
   Butyrate (n-C4:0) [extracellular space] ⇌ Butyrate (n-C4:0) [periplasm]
   Genes: WP_077590038.1

15. Calcium (Ca+2) transport via diffusion (extracellular to periplasm), EC 3.6.3.8
   Calcium [extracellular space] ⇌ Calcium [periplasm]
   Genes: WP_077590038.1

16. Cadmium (Cd+2) transport via diffusion (extracellular to periplasm)
   Cadmium [extracellular space] ⇌ Cadmium [periplasm]
   Genes: WP_077590038.1

17. Citrate transport via diffusion (extracellular to periplasm)
   Citrate [extracellular space] ⇌ Citrate [periplasm]

18. Chloride (Cl-1) transport via diffusion (extracellular to periplasm)
   Chloride [extracellular space] ⇌ Chloride [periplasm]
   Genes: WP_077590038.1

19. CO2 transport via diffusion (extracellular to periplasm)
   CO2 [extracellular space] ⇌ CO2 [periplasm]
   Genes: WP_077590038.1

20. Cobalt (Co+2) transport via diffusion (extracellular to periplasm)
   Co2+ [extracellular space] ⇌ Co2+ [periplasm]
   Genes: WP_077590038.1

21. Copper (Cu+2) transport via diffusion (extracellular to periplasm)
   Cu2+ [extracellular space] ⇌ Cu2+ [periplasm]
   Genes: WP_077590038.1

22. L-cysteine transport via diffusion (extracellular to periplasm)
   L-Cysteine [extracellular space] ⇌ L-Cysteine [periplasm]

23. Cytidine transport via diffusion (extracellular to periplasm)
   Cytidine [extracellular space] ⇌ Cytidine [periplasm]

24. D-Alanine transport via diffusion (extracellular to periplasm)
   D-Alanine [extracellular space] ⇌ D-Alanine [periplasm]

25. D-arabinose transport via diffusion (extracellular to periplasm)
   D Arabinose [extracellular space] ⇌ D Arabinose [periplasm]
   Genes: WP_077589295.1

26. Decanoate transport via diffusion (extracellular to periplasm)
   Decanoate (n-C10:0) [extracellular space] ⇌ Decanoate (n-C10:0) [periplasm]

27. Ethanol transport via diffusion (extracellular to periplasm)
   Ethanol [extracellular space] ⇌ Ethanol [periplasm]
   Genes: WP_077590038.1

28. Iron (II) transport via diffusion (extracellular to periplasm)
   Fe2+ [extracellular space] ⇌ Fe2+ [periplasm]
   Genes: WP_077590038.1

29. Formate transport via diffusion (extracellular to periplasm)
   Formate [extracellular space] ⇌ Formate [periplasm]
   Genes: WP_077590038.1

30. D-fructose transport via diffusion (extracellular to periplasm)
   D-Fructose [extracellular space] ⇌ D-Fructose [periplasm]

31. Glycerophoglycerol transport via diffusion (extracellular to periplasm)
   Glycerophosphoglycerol [extracellular space] ⇌ Glycerophosphoglycerol [periplasm]

32. D-galactose transport via diffusion (extracellular to periplasm)
   D-Galactose [extracellular space] ⇌ D-Galactose [periplasm]

33. D-gluconate transport via diffusion (extracellular to periplasm)
   D-Gluconate [extracellular space] ⇌ D-Gluconate [periplasm]

34. D-glucuronat transport via diffusion (extracellular to periplasm)
   D-Glucuronate [extracellular space] ⇌ D-Glucuronate [periplasm]
   Genes: WP_077590038.1

35. Glycerol transport via diffusion (extracellular to periplasm)
   Glycerol [extracellular space] ⇌ Glycerol [periplasm]
   Genes: WP_077590038.1

36. Guanosine transport via diffusion (extracellular to periplasm)
   Guanosine [extracellular space] ⇌ Guanosine [periplasm]

37. H2O transport via diffusion (extracellular to periplasm)
   H2O [extracellular space] ⇌ H2O [periplasm]
   Genes: WP_077588131.1 or WP_077590038.1 (can also be spontaneous)

38. Hydrogen transport via diffusion (extracellular to periplasm)
   H2 [extracellular space] ⇌ H2 [periplasm]
   Genes: WP_077590038.1

39. Proton transport via diffusion (extracellular to periplasm)
   H+ [extracellular space] ⇌ H+ [periplasm]
   Genes: WP_077590038.1

40. Hypoxanthine transport via diffusion (extracellular to periplasm)
   Hypoxanthine [extracellular space] ⇌ Hypoxanthine [periplasm]
   Genes: WP_077590038.1

41. L-isoleucine transport via diffusion (extracellular to periplasm)
   L-Isoleucine [extracellular space] ⇌ L-Isoleucine [periplasm]
   Genes: WP_077590038.1

42. Inositol transport via diffusion (extracellular to periplasm)
   Myo-Inositol [extracellular space] ⇌ Myo-Inositol [periplasm]

43. Potassium transport via diffusion (extracellular to periplasm)
   Potassium [extracellular space] ⇌ Potassium [periplasm]
   Genes: WP_077590038.1

44. L-leucine transport via diffusion (extracellular to periplasm)
   L-Leucine [extracellular space] ⇌ L-Leucine [periplasm]
   Genes: WP_077590038.1

45. L-lysine transport via diffusion (extracellular to periplasm)
   L-Lysine [extracellular space] ⇌ L-Lysine [periplasm]
   Genes: WP_077590038.1

46. Melibiose transport via diffusion (extracellular to periplasm)
   Melibiose [extracellular space] ⇌ Melibiose [periplasm]

47. Methanol transport via diffusion (extracellular to periplasm)
   Methanol [extracellular space] ⇌ Methanol [periplasm]
   Genes: WP_077590038.1

48. Magnesium (Mg+2) transport via diffusion (extracellular to periplasm)
   Magnesium [extracellular space] ⇌ Magnesium [periplasm]
   Genes: WP_077590038.1

49. Manganese (Mn+2) transport via diffusion (extracellular to periplasm)
   Mn2+ [extracellular space] ⇌ Mn2+ [periplasm]
   Genes: WP_077590038.1

50. Molybdate transport via diffusion (extracellular to periplasm)
   Molybdate [extracellular space] ⇌ Molybdate [periplasm]
   Genes: WP_077590038.1

51. Methanesulfonate transport via diffusion (extracellular to periplasm)
   Methanesulfonate [extracellular space] ⇌ Methanesulfonate [periplasm]
   Genes: WP_077590038.1

52. Sodium transport via diffusion (extracellular to periplasm)
   Sodium [extracellular space] ⇌ Sodium [periplasm]
   Genes: WP_077590038.1

53. Ammonia transport via diffusion (extracellular to periplasm)
   Ammonium [extracellular space] ⇌ Ammonium [periplasm]
   Genes: WP_077590038.1 (can also be spontaneous)

54. Nickel transport via diffusion (extracellular to periplasm)
   Nickel [extracellular space] ⇌ Nickel [periplasm]
   Genes: WP_077590038.1

55. Nitrite transport via diffusion (extracellular to periplasm)
   Nitrite [extracellular space] ⇌ Nitrite [periplasm]
   Genes: WP_077590038.1

56. Nitrate transport via diffusion (extracellular to periplasm)
   Nitrate [extracellular space] ⇌ Nitrate [periplasm]
   Genes: WP_077590038.1

57. Octanoate transport via diffusion (extracellular to periplasm)
   Octanoate (n-C8:0) [extracellular space] ⇌ Octanoate (n-C8:0) [periplasm]

58. Phosphate transport via diffusion (extracellular to periplasm)
   Phosphate [extracellular space] ⇌ Phosphate [periplasm]
   Genes: WP_077590038.1

59. Propionate transport via diffusion
   Propionate (n-C3:0) [extracellular space] ⇌ Propionate (n-C3:0) [periplasm]
   Genes: WP_077590038.1

60. 3-phenylpropionate transport via diffusion (extracellular to periplasm)
   Phenylpropanoate [extracellular space] ⇌ Phenylpropanoate [periplasm]

61. Pyruvate transport via diffusion (extracellular to periplasm)
   Pyruvate [extracellular space] ⇌ Pyruvate [periplasm]
   Genes: WP_077590038.1

62. Raffinose transport transport via diffusion extracellular to periplasm
   Raffinose [extracellular space] ⇌ Raffinose [periplasm]
   Genes: WP_077589295.1

63. Ribose transport via diffusion (extracellular to periplasm)
   D-Ribose [extracellular space] ⇌ D-Ribose [periplasm]

64. Shikimate transport via diffusion (extracellular to periplasm)
   Shikimate [extracellular space] ⇌ Shikimate [periplasm]

65. Sulfate transport via diffusion (extracellular to periplasm)
   Sulfate [extracellular space] ⇌ Sulfate [periplasm]
   Genes: WP_077590038.1

66. Succinate transport via diffusion (extracellular to periplasm)
   Succinate [extracellular space] ⇌ Succinate [periplasm]

67. Taurine transport via diffusion (extracellular to periplasm)
   Taurine [extracellular space] ⇌ Taurine [periplasm]
   Genes: WP_077590038.1

68. L-threonine transport via diffusion (extracellular to periplasm)
   L-Threonine [extracellular space] ⇌ L-Threonine [periplasm]

69. UMP transport via diffusion (extracellular to periplasm)
   UMP [extracellular space] ⇌ UMP [periplasm]

70. L-valine transport via diffusion (extracellular to periplasm)
   L-Valine [extracellular space] ⇌ L-Valine [periplasm]
   Genes: WP_077590038.1

71. D-xylose transport via diffusion (extracellular to periplasm)
   D-Xylose [extracellular space] ⇌ D-Xylose [periplasm]

72. Zinc (Zn+2) transport via diffusion (extracellular to periplasm)
   Zinc [extracellular space] ⇌ Zinc [periplasm]
   Genes: WP_077590038.1

Subsystem: Transport, Outer Membrane Porin